Reactions with no subsystem in Cryptococcus gattii serotype B (strain WM276 / ATCC MYA-4071)
Subsystem of Path2Models BMID000000142614, a genome-scale metabolic model of Cryptococcus gattii serotype B (strain WM276 / ATCC MYA-4071). It holds 21 reactions and 31 genes.

1. O3-acetyl-L-serine:thiosulfate 2-amino-2-carboxyethyltransferase (reducing, L-cysteine-forming), EC 2.5.1.47, 2.5.1.49, 4.2.99.8
   H(+) + thioredoxin + trioxidosulfanidosulfate(1-) + O-acetyl-L-serine zwitterion <=> thioredoxin disulfide + acetate + L-cysteine zwitterion + HSO(3)(-)  (intracellular)
   Genes: CGB_D1110W or CGB_L3200W

2. citrate oxaloacetate-lyase (forming acetate from the pro-S carboxymethyl group of citrate), EC 4.1.3.6
   citrate <=> acetate + oxaloacetate  (intracellular)
   Genes: CGB_B0530W or CGB_D8790W

3. R03157, EC 3.1.2.4, 6.2.1.-
   CoA + ATP + 3-hydroxypropanoate <=> 3-hydroxypropanoyl-CoA(4-) + ADP + phosphate  (intracellular)
   Genes: CGB_B3420C

4. 2-Acetolactate pyruvate-lyase (carboxylating), EC 2.2.1.6
   pyruvate + 2-Hydroxyethyl-ThPP <=> H(+) + 2-acetyllactate + Thiamine diphosphate  (intracellular)
   Genes: CGB_B2830W or CGB_N2230C

5. methanol:hydrogen-peroxide oxidoreductase, EC 1.11.1.21, 1.11.1.6, 1.11.1.7
   2 H2O + formaldehyde <=> methanol + hydrogen peroxide  (intracellular)
   Genes: CGB_D0440W or CGB_D0720W or CGB_J0620W

6. 3-methyl-2-oxobutanoate:[dihydrolipoyllysine-residue (2-methylpropanoyl)transferase] lipoyllysine 2-oxidoreductase (decarboxylating, acceptor-2-methylpropanoylating), EC 1.2.4.4
   H(+) + 3-methyl-2-oxobutanoate + Enzyme N6-(lipoyl)lysine <=> CO(2) + [Dihydrolipoyllysine-residue (2-methylpropanoyl)transferase] S-(2-methylpropanoyl)dihydrolipoyllysine  (intracellular)
   Genes: CGB_A3590W or CGB_E3400W

7. (S)-3-Methyl-2-oxopentanoate:[dihydrolipoyllysine-residue (2-methylpropanoyl)transferase] lipoyllysine 2-oxidoreductase (decarboxylating, acceptor-2-methylpropanoylating), EC 1.2.4.4
   H(+) + (S)-3-methyl-2-oxovalerate + Enzyme N6-(lipoyl)lysine <=> CO(2) + [Dihydrolipoyllysine-residue (2-methylpropanoyl)transferase] S-(2-methylbutanoyl)dihydrolipoyllysine  (intracellular)
   Genes: CGB_A3590W or CGB_E3400W

8. 4-methyl-2-oxopentanoate:[dihydrolipoyllysine-residue (2-methylpropanoyl)transferase] lipoyllysine 2-oxidoreductase (decarboxylating, acceptor-2-methylpropanoylating), EC 1.2.4.4
   H(+) + 4-methyl-2-oxopentanoate + Enzyme N6-(lipoyl)lysine <=> CO(2) + [Dihydrolipoyllysine-residue (2-methylpropanoyl)transferase] S-(3-methylbutanoyl)dihydrolipoyllysine  (intracellular)
   Genes: CGB_A3590W or CGB_E3400W

9. pyruvate:NAD+ 2-oxidoreductase (CoA-acetylating), EC 1.2.1.-, 1.2.1.51, 1.2.4.1, 1.8.1.4, 2.3.1.12
   CoA + pyruvate + NAD(+) <=> NADH(2-) + CO(2) + acetyl-CoA(4-)  (intracellular)
   Genes: CGB_D1420W or CGB_D4870W or CGB_F0390C or CGB_I0650W

10. Acetyl-CoA:carbon-dioxide ligase (ADP-forming), EC 6.4.1.2
   acetyl-CoA(4-) + Carboxybiotin-carboxyl-carrier protein <=> malonyl-CoA(5-) + Holo-[carboxylase]  (intracellular)
   Genes: CGB_F3610C

11. biotin-carboxyl-carrier-protein:carbon-dioxide ligase (ADP-forming), EC 6.3.4.14
   ATP + bicarbonate + Holo-[carboxylase] <=> Carboxybiotin-carboxyl-carrier protein + ADP + phosphate  (intracellular)
   Genes: CGB_F3610C

12. 2-Oxoglutarate dehydrogenase complex, EC 1.2.1.52, 1.2.4.2, 1.8.1.4, 2.3.1.61
   CoA + 2-oxoglutarate + NAD(+) <=> NADH(2-) + CO(2) + succinyl-CoA(5-)  (intracellular)
   Genes: CGB_B5780W or CGB_B6710W or CGB_I0650W

13. 2-oxoglutarate:[dihydrolipoyllysine-residue succinyltransferase]-lipoyllysine 2-oxidoreductase (decarboxylating, acceptor-succinylating), EC 1.2.4.2
   2 H(+) + 2-oxoglutarate + Enzyme N6-(lipoyl)lysine <=> CO(2) + [Dihydrolipoyllysine-residue succinyltransferase] S-succinyldihydrolipoyllysine  (intracellular)
   Genes: CGB_B5780W or CGB_B6710W or CGB_I0650W

14. RXN-13158.c, EC 1.1.1.85
   NAD(+) + (2R,3S)-3-isopropylmalate(2-) <=> NADH(2-) + CO(2) + 4-methyl-2-oxopentanoate  (intracellular)
   Genes: CGB_A4450W

15. 2-Propyn-1-al:NAD+ oxidoreductase, EC 1.2.1.3
   H2O + prop-2-ynal + NAD(+) <=> 2 H(+) + NADH(2-) + propynoate  (intracellular)
   Genes: CGB_A8240C

16. L-Histidinol:NAD+ oxidoreductase, EC 1.1.1.23
   3 H(+) + 2 NADH(2-) + L-histidine zwitterion <=> L-histidinol(1+) + H2O + 2 NAD(+)  (intracellular)
   Genes: CGB_I0340C

17. citrate hydroxymutase, EC 4.2.1.3
   isocitrate(3-) <=> citrate  (intracellular)
   Genes: CGB_D5170C or CGB_G4520C or CGB_M2400C

18. squalene synthase, EC 2.5.1.21
   H(+) + 2 Farnesyl diphosphate + NADPH <=> 2 diphosphate(3-) + squalene + NADP(+)  (intracellular)
   Genes: CGB_C8220W

19. succinate:acceptor oxidoreductase, EC 1.3.99.1
   AH2 + fumarate(2-) <=> succinate(2-) + an oxidized electron acceptor  (intracellular)
   Genes: CGB_B4140C or CGB_B8170W or CGB_G1600C or CGB_H4700C

20. 3-isopropylmalate dehydratase, EC 4.2.1.33
   (2S)-2-isopropylmalate(2-) <=> (2R,3S)-3-isopropylmalate(2-)  (intracellular)
   Genes: CGB_B2610W

21. BIOMASS_REACTION
   glycine + L-tyrosine zwitterion + L-aspartate(1-) + L-lysinium(1+) + L-threonine zwitterion + L-isoleucine zwitterion + L-leucine zwitterion + L-valine zwitterion + L-argininium(1+) + L-asparagine zwitterion + glutamate(1-) + L-glutamine zwitterion + L-proline + L-histidine zwitterion + L-alanine zwitterion + L-serine + L-cysteine zwitterion + L-methionine zwitterion + L-phenylalanine + L-tryptophan zwitterion + AMP + GMP(3-) + CMP + UMP(2-) + dAMP + dGMP(2-) + dCMP(2-) + dTMP + glycogen + ATP => ADP + phosphate + biomass  (biomass)